Organism: Chenopodium quinoa
Source: MapMan bin assignment (MapMan store resource 546)

Component NRPC13/RPC82 (2):
aur62015967-ra, aur62021173-ra

Component NRPC16/RPC34 (2):
aur62011796-ra, aur62024643-ra

Component NRPC17/RPC31 (1):
aur62042888-ra

MapMan bin: RNA biosynthesis > RNA polymerase III-dependent transcription > TFIIIe transcription factor complex
Identifier: 15.4.5
Parent bin: RNA biosynthesis > RNA polymerase III-dependent transcription
Child terms with annotated genes: RNA biosynthesis > RNA polymerase III-dependent transcription > TFIIIe transcription factor complex > component NRPC13/RPC82 (2); RNA biosynthesis > RNA polymerase III-dependent transcription > TFIIIe transcription factor complex > component NRPC16/RPC34 (2); RNA biosynthesis > RNA polymerase III-dependent transcription > TFIIIe transcription factor complex > component NRPC17/RPC31 (1)
